A KEGG organism pathway
Organism: Arachidicoccus ginsenosidimutans (Prokaryotes > Bacteria > Bacteroidota > Arachidicoccus)
Genes are placed on KEGG's reference pathway by orthology. The organism may not use every step.

[Reactions]
  3-Hydroxyanthranilate => Cinnavalininate. 2 3-Hydroxyanthranilate + 4 Oxygen <=> Cinnavalininate + 2 Superoxide + 2 Hydrogen peroxide + 2 H+ (R02670, EC 1.11.1.21). Catalysed by catalase-peroxidase: A9P82_08615.
  Indole-3-acetaldehyde => Indole-3-acetate. Indole-3-acetaldehyde + NAD+ + H2O <=> Indole-3-acetate + NADH + H+ (R02678, EC 1.2.1.3). Catalysed by aldehyde dehydrogenase (NAD+): A9P82_04085.
  2-Oxoadipate => Glutaryl-CoA. 2-Oxoadipate + CoA + NAD+ <=> Glutaryl-CoA + CO2 + NADH + H+ (R01933, EC 1.2.1.-). Catalysed by dihydrolipoyl dehydrogenase: A9P82_03070; 2-oxoglutarate dehydrogenase E2 component (dihydrolipoamide succinyltransferase): A9P82_05655.
  5-Hydroxyindoleacetaldehyde => 5-Hydroxyindoleacetate. 5-Hydroxyindoleacetaldehyde + NAD+ + H2O <=> 5-Hydroxyindoleacetate + H+ + NADH (R04903, EC 1.2.1.3). Catalysed by aldehyde dehydrogenase (NAD+): A9P82_04085.

[Compounds on the reference map, across all species]
Acetyl-CoA; L-Tryptophan; Anthranilate; 2-Oxoadipate; L-Kynurenine; Indolepyruvate; Acetoacetyl-CoA; Tryptamine; Indole; Glutaryl-CoA; 3-Hydroxyanthranilate; Indole-3-acetaldehyde; 5-Hydroxy-L-tryptophan; Serotonin; Crotonoyl-CoA; Indole-3-acetate; Indole-3-ethanol; N-Acetylserotonin; 7,8-Dihydroxykynurenate; (S)-3-Hydroxybutanoyl-CoA; 7,8-Dihydro-7,8-dihydroxykynurenate; 4-(2-Aminophenyl)-2,4-dioxobutanoate; Melatonin; 4-Hydroxy-2-quinolinecarboxylic acid; 2-Aminophenol; 2-Aminophenoxazin-3-one; N-Acetylisatin; 2-Aminomuconate; N-Acetylindoxyl; Xanthurenic acid; (Indol-3-yl)acetamide; L-Formylkynurenine; 2,3-Dihydroxyindole; Indole-3-acetaldehyde oxime; 3-Indoleacetonitrile; 3-Hydroxy-L-kynurenine; (Indol-3-yl)glycolaldehyde; gamma-Oxalocrotonate; 2-Formylaminobenzaldehyde; Quinolinate; 2-Aminomuconate semialdehyde; 2-Amino-3-carboxymuconate semialdehyde; 5-Hydroxyindoleacetaldehyde; 5-Hydroxyindoleacetate; 3-Hydroxykynurenamine; 4,8-Dihydroxyquinoline; 5-Hydroxykynurenamine; 4,6-Dihydroxyquinoline; Cinnavalininate; 5-(3'-Carboxy-3'-oxopropenyl)-4,6-dihydroxypicolinate; Formyl-N-acetyl-5-methoxykynurenamine; 6-Hydroxymelatonin; 3-Methylindolepyruvate; 4-(2-Amino-3-hydroxyphenyl)-2,4-dioxobutanoate; 5-Hydroxyindolepyruvate; Formyl-5-hydroxykynurenamine; 5-Hydroxy-N-formylkynurenine; 5-Hydroxykynurenine; 4-(2-Amino-5-hydroxyphenyl)-2,4-dioxobutanoate; Formylanthranilate; 5-(2'-Formylethyl)-4,6-dihydroxypicolinate; 5-(2'-Carboxyethyl)-4,6-dihydroxypicolinate; 5-(3'-Carboxy-3'-oxopropyl)-4,6-dihydroxypicolinate; Indoxyl; 5-Methoxytryptamine; 5-Methoxyindoleacetate; 6-Hydroxykynurenate; 8-Methoxykynurenate; 3-Methoxyanthranilate; 5-Hydroxyindoleacetylglycine; 3-Methyldioxyindole; 2-Formaminobenzoylacetate; Glucobrassicin; N-Methylserotonin; N-Methyltryptamine; Skatole; Picolinic acid; Indolylmethylthiohydroximate; Indolylmethyl-desulfoglucosinolate; S-(Indolylmethylthiohydroximoyl)-L-cysteine; N-Hydroxyl-tryptamine; (R)-(Indol-3-yl)lactate; 2-Oxoindole-3-acetate; Didemethylasterriquinone D

The pathway described above: Tryptophan metabolism - Arachidicoccus ginsenosidimutans
KEGG pathway arb00380
Class: Metabolism > Amino acid metabolism

[Related pathways]
  Glycolysis / Gluconeogenesis; Benzoate degradation; Phenylalanine, tyrosine and tryptophan biosynthesis; Nicotinate and nicotinamide metabolism
